A KEGG organism pathway
Organism: Vibrio ostreae (Prokaryotes > Bacteria > other Gammaproteobacteria > Vibrio)
Derived from the reference map by orthology, which does not show that the pathway is active here.
Only part of this genome's gene assignments is listed here.

[Interactions and regulation (reference wiring, genes placed by orthology)]
* vexH binds tolC/KNV97_11725 [tolC].
* lpxA activates KDO2-lipid A.

[Genes]
* lpxA (KNV97_06670): UDP-N-acetylglucosamine acyltransferase [K00677; EC 2.3.1.129]
* KNV97_18540: thiol:disulfide interchange protein DsbA\/DsbL [K03673; EC 1.8.4.15]
* KNV97_06390: peptidylprolyl isomerase [K03767; EC 5.2.1.8]
* KNV97_15885: Do family serine endopeptidase [K04771; EC 3.4.21.107]
* cpxA (KNV97_19865): two-component system, OmpR family, sensor histidine kinase CpxA [K07640; EC 2.7.13.3]
* KNV97_11725: TolC family protein [K12340]
* tolC (KNV97_21100): outer membrane channel protein TolC [K12340]
* vexH (KNV97_14445): multidrug efflux pump [K18138]
* sapA (KNV97_09740): cationic peptide transport system substrate-binding protein [K19226]
* KNV97_09725: ATP-binding cassette domain-containing protein [K19229]

This pathway is Cationic antimicrobial peptide (CAMP) resistance - Vibrio ostreae.
KEGG pathway vos01503
Class: Human Diseases > Drug resistance: antimicrobial
